# Pinene, camphor and geraniol degradation - Rhizobium bangladeshense
KEGG pathway rban00907
Organism: Rhizobium bangladeshense (Prokaryotes > Bacteria > Alphaproteobacteria > Rhizobium)
Projected from a reference pathway through KEGG orthologs, so not all of it need apply to this organism.
Only part of this genome's gene assignments is listed here.
Class: Metabolism > Metabolism of terpenoids and polyketides

[Reactions]
- (2E)-5-Methylhexa-2,4-dienoyl-CoA => 3-Hydroxy-5-methylhex-4-enoyl-CoA. (2E)-5-Methylhexa-2,4-dienoyl-CoA + H2O <=> 3-Hydroxy-5-methylhex-4-enoyl-CoA (R08093, EC 4.2.1.17). Catalysed by enoyl-CoA hydratase: J2J98_01755; 3-hydroxyacyl-CoA dehydrogenase / enoyl-CoA hydratase / 3-hydroxybutyryl-CoA epimerase: J2J98_02715.
- 3-Hydroxy-5-methylhex-4-enoyl-CoA => 5-Methyl-3-oxo-4-hexenoyl-CoA. 3-Hydroxy-5-methylhex-4-enoyl-CoA + NAD+ <=> 5-Methyl-3-oxo-4-hexenoyl-CoA + NADH + H+ (R08094, EC 1.1.1.35). Catalysed by 3-hydroxyacyl-CoA dehydrogenase / enoyl-CoA hydratase / 3-hydroxybutyryl-CoA epimerase: J2J98_02715.
- cis-2-Methyl-5-isopropylhexa-2,5-dienoyl-CoA => 3-Hydroxy-2,6-dimethyl-5-methylene-heptanoyl-CoA. cis-2-Methyl-5-isopropylhexa-2,5-dienoyl-CoA + H2O <=> 3-Hydroxy-2,6-dimethyl-5-methylene-heptanoyl-CoA (R06411, EC 4.2.1.17). Catalysed by enoyl-CoA hydratase: J2J98_01755; 3-hydroxyacyl-CoA dehydrogenase / enoyl-CoA hydratase / 3-hydroxybutyryl-CoA epimerase: J2J98_02715.
- trans-2-Methyl-5-isopropylhexa-2,5-dienoyl-CoA => 3-Hydroxy-2,6-dimethyl-5-methylene-heptanoyl-CoA. trans-2-Methyl-5-isopropylhexa-2,5-dienoyl-CoA + H2O <=> 3-Hydroxy-2,6-dimethyl-5-methylene-heptanoyl-CoA (R06412, EC 4.2.1.17). Catalysed by enoyl-CoA hydratase: J2J98_01755; 3-hydroxyacyl-CoA dehydrogenase / enoyl-CoA hydratase / 3-hydroxybutyryl-CoA epimerase: J2J98_02715.
